Ethanolamine degradation in Aneurinibacillus danicus

Class: Amine and polyamine degradation. Proteins placed by automatic annotation (unreviewed entries).

Member: ethanolamine ammonia-lyase (EC 4.3.1.7). Genes: eutC (ADA01nite_12700, A0A511V4G8), eutB (ADA01nite_12710, A0A511V6P0), eutB (ADA01nite_12630, A0A511V7X9), eutC (ADA01nite_12620, A0A511V986)
  ethanolamine = acetaldehyde + NH4(+) [RHEA:15313]
